One subsystem of EMBL GEMs Roseovarius halotolerans CECT 8110, a genome-scale metabolic model of Roseovarius halotolerans CECT 8110: 59 reactions and 38 genes.
The model file names no subsystems; reactions are grouped by the subsystem or pathway that their identifiers have in BiGG, VMH, KEGG or MetaCyc, so a group may be only a fragment of its pathway.

reaction | equation | compartment | EC | gene rule | PMID
Acyl-CoA dehydrogenase (butanoyl-CoA) | Butanoyl-CoA + Flavin adenine dinucleotide oxidized <=> Crotonoyl-CoA + Flavin adenine dinucleotide reduced | cytosol | 1.3.99.3 | WP_085815937.1 or WP_085816447.1 or WP_085817205.1 or WP_085818334.1 or WP_085819143.1 | -
3-hydroxyacyl-CoA dehydratase (3-hydroxybutanoyl-CoA) | (S)-3-Hydroxybutanoyl-CoA <=> Crotonoyl-CoA + H2O | cytosol | 4.2.1.55 | WP_085815932.1 or WP_085816700.1 or WP_085817203.1 or WP_085817525.1 or WP_085817569.1 or WP_085818776.1 or WP_085818916.1 | -
Acyl-CoA dehydrogenase (hexanoyl-CoA) | Flavin adenine dinucleotide oxidized + Hexanoyl-CoA (n-C6:0CoA) <=> Flavin adenine dinucleotide reduced + Trans-Hex-2-enoyl-CoA | cytosol | 1.3.99.3 | WP_085815937.1 or WP_085816447.1 or WP_085817205.1 or WP_085818334.1 or WP_085819143.1 | -
3-hydroxyacyl-CoA dehydratase (3-hydroxyhexanoyl-CoA) | (S)-3-Hydroxyhexanoyl-CoA <=> H2O + Trans-Hex-2-enoyl-CoA | cytosol | 4.2.1.74 | WP_085816700.1 or WP_085817203.1 or WP_085817525.1 or WP_085817569.1 or WP_085818776.1 or WP_085818916.1 | -
Acyl-CoA dehydrogenase (octanoyl-CoA) | Flavin adenine dinucleotide oxidized + Octanoyl-CoA (n-C8:0CoA) <=> Flavin adenine dinucleotide reduced + Trans-Oct-2-enoyl-CoA | cytosol | 1.3.99.3 | WP_085815937.1 or WP_085816447.1 or WP_085817205.1 or WP_085818334.1 or WP_085819143.1 | -
3-hydroxyacyl-CoA dehydratase (3-hydroxyoctanoyl-CoA) | (S)-3-Hydroxyoctanoyl-CoA <=> H2O + Trans-Oct-2-enoyl-CoA | cytosol | 4.2.1.74 | WP_085816700.1 or WP_085817203.1 or WP_085817525.1 or WP_085817569.1 or WP_085818776.1 or WP_085818916.1 | -
Acyl-CoA dehydrogenase (dodecanoyl-CoA) | Dodecanoyl-CoA (n-C12:0CoA) + Flavin adenine dinucleotide oxidized => Trans-Dodec-2-enoyl-CoA + Flavin adenine dinucleotide reduced | cytosol | 1.3.99.3 | WP_085815937.1 or WP_085816447.1 or WP_085817205.1 or WP_085818334.1 or WP_085819143.1 | -
3-hydroxyacyl-CoA dehydratase (3-hydroxydodecanoyl-CoA) | (S)-3-Hydroxydodecanoyl-CoA <=> Trans-Dodec-2-enoyl-CoA + H2O | cytosol | 4.2.1.74 | WP_085816700.1 or WP_085817203.1 or WP_085817525.1 or WP_085817569.1 or WP_085818776.1 or WP_085818916.1 | -
Acyl-CoA dehydrogenase (tetradecanoyl-CoA) | Flavin adenine dinucleotide oxidized + Tetradecanoyl-CoA (n-C14:0CoA) <=> Flavin adenine dinucleotide reduced + Trans-Tetradec-2-enoyl-CoA | cytosol | 1.3.99.3 | WP_085815937.1 or WP_085816447.1 or WP_085817205.1 or WP_085818334.1 or WP_085819143.1 | -
3-cis-2-trans-enoyl-CoA isomerase | Tetradecenoyl-CoA (n-C14:1CoA) <=> Trans-Tetradec-2-enoyl-CoA | cytosol | 5.3.3.8 | WP_085816700.1 or WP_085817203.1 or WP_085817525.1 or WP_085818776.1 or WP_085818916.1 | -
3-hydroxyacyl-CoA dehydratase (3-hydroxytetradecanoyl-CoA) | (S)-3-Hydroxytetradecanoyl-CoA <=> H2O + Trans-Tetradec-2-enoyl-CoA | cytosol | 4.2.1.74 | WP_085816700.1 or WP_085817203.1 or WP_085817525.1 or WP_085817569.1 or WP_085818776.1 or WP_085818916.1 | -
Acyl-CoA dehydrogenase (octadecanoyl-CoA) | Flavin adenine dinucleotide oxidized + Stearoyl-CoA (n-C18:0CoA) <=> Flavin adenine dinucleotide reduced + Trans-Octadec-2-enoyl-CoA | cytosol | - | WP_085815937.1 or WP_085816447.1 or WP_085817205.1 or WP_085818334.1 or WP_085819143.1 | -
3-cis-2-trans-enoyl-CoA isomerase | Octadecenoyl-CoA (n-C18:1CoA) <=> Trans-Octadec-2-enoyl-CoA | cytosol | 5.3.3.8 | WP_085816700.1 or WP_085817203.1 or WP_085817525.1 or WP_085818776.1 or WP_085818916.1 | -
3-hydroxyacyl-CoA dehydratase (3-hydroxyoctadecanoyl-CoA) | (S)-3-Hydroxyoctadecanoyl-CoA <=> H2O + Trans-Octadec-2-enoyl-CoA | cytosol | 4.2.1.134 | WP_085816700.1 or WP_085817203.1 or WP_085817525.1 or WP_085818776.1 or WP_085818916.1 | -
3-cis-2-trans-enoyl-CoA isomerase | Hexadecenoyl-CoA (n-C16:1CoA) <=> Trans-Hexadec-2-enoyl-CoA | cytosol | 5.3.3.8 | WP_085816700.1 or WP_085817203.1 or WP_085817525.1 or WP_085818776.1 or WP_085818916.1 | -
Acyl-CoA dehydrogenase (hexadecanoyl-CoA) | Flavin adenine dinucleotide oxidized + Palmitoyl-CoA (n-C16:0CoA) <=> Flavin adenine dinucleotide reduced + Trans-Hexadec-2-enoyl-CoA | cytosol | 1.3.99.3 | WP_085815937.1 or WP_085816447.1 or WP_085817205.1 or WP_085818334.1 or WP_085819143.1 | -
3-hydroxyacyl-CoA dehydratase (3-hydroxyhexadecanoyl-CoA) | (S)-3-Hydroxyhexadecanoyl-CoA <=> H2O + Trans-Hexadec-2-enoyl-CoA | cytosol | 4.2.1.74 | WP_085816700.1 or WP_085817203.1 or WP_085817525.1 or WP_085817569.1 or WP_085818776.1 or WP_085818916.1 | -
Acetyl-CoA C-acetyltransferase | 2 Acetyl-CoA <=> Acetoacetyl-CoA + Coenzyme A | cytosol | 2.3.1.9 | WP_085815933.1 or WP_085817204.1 or WP_085817357.1 or WP_085818338.1 or WP_085818778.1 | -
3-hydroxyacyl-CoA dehydrogenase (acetoacetyl-CoA) | Acetoacetyl-CoA + H+ + Nicotinamide adenine dinucleotide - reduced <=> (S)-3-Hydroxybutanoyl-CoA + Nicotinamide adenine dinucleotide | cytosol | 1.1.1.35 | WP_085816920.1 or WP_085817066.1 or WP_085817203.1 | -
3-hydroxyacyl-CoA dehydrogenase (acetoacetyl-CoA) | (S)-3-Hydroxybutanoyl-CoA + Nicotinamide adenine dinucleotide => Acetoacetyl-CoA + H+ + Nicotinamide adenine dinucleotide - reduced | cytosol | 1.1.1.35 | WP_085815932.1 or WP_085816834.1 or WP_085817203.1 | -
3-ketoacyl-CoA thiolase | Acetoacetyl-CoA + Coenzyme A => 2 Acetyl-CoA | cytosol | 2.3.1.9 | WP_085817204.1 or WP_085818792.1 | -
Acetyl-CoA C-acyltransferase (butanoyl-CoA) (r) | Acetyl-CoA + Butanoyl-CoA <=> 3-Oxohexanoyl-CoA + Coenzyme A | cytosol | 2.3.1.9 | WP_085817204.1 or WP_085817357.1 or WP_085818338.1 | -
3-hydroxyacyl-CoA dehydrogenase (3-oxohexanoyl-CoA) | 3-Oxohexanoyl-CoA + H+ + Nicotinamide adenine dinucleotide - reduced <=> (S)-3-Hydroxyhexanoyl-CoA + Nicotinamide adenine dinucleotide | cytosol | 1.1.1.35 | WP_085816920.1 or WP_085817066.1 or WP_085817203.1 | -
3-hydroxyacyl-CoA dehydrogenase (3-oxohexanoyl-CoA) | (S)-3-Hydroxyhexanoyl-CoA + Nicotinamide adenine dinucleotide => 3-Oxohexanoyl-CoA + H+ + Nicotinamide adenine dinucleotide - reduced | cytosol | 1.1.1.35 | WP_085816834.1 or WP_085817203.1 | -
Acetyl-CoA C-acyltransferase (hexanoyl-CoA) (r) | Acetyl-CoA + Hexanoyl-CoA (n-C6:0CoA) <=> 3-Oxooctanoyl-CoA + Coenzyme A | cytosol | 2.3.1.9 | WP_085817204.1 or WP_085818338.1 | -
3-hydroxyacyl-CoA dehydrogenase (3-oxooctanoyl-CoA) | 3-Oxooctanoyl-CoA + H+ + Nicotinamide adenine dinucleotide - reduced <=> (S)-3-Hydroxyoctanoyl-CoA + Nicotinamide adenine dinucleotide | cytosol | 1.1.1.35 | WP_085816920.1 or WP_085817066.1 or WP_085817203.1 | -
3-hydroxyacyl-CoA dehydrogenase (3-oxooctanoyl-CoA) | (S)-3-Hydroxyoctanoyl-CoA + Nicotinamide adenine dinucleotide => 3-Oxooctanoyl-CoA + H+ + Nicotinamide adenine dinucleotide - reduced | cytosol | 1.1.1.35 | WP_085816834.1 or WP_085817203.1 | -
Acetyl-CoA C-acyltransferase (octanoyl-CoA) (r) | Acetyl-CoA + Octanoyl-CoA (n-C8:0CoA) <=> 3-Oxodecanoyl-CoA + Coenzyme A | cytosol | 2.3.1.9 | WP_085817204.1 or WP_085818338.1 | -
3-hydroxyacyl-CoA dehydrogenase (3-oxodecanoyl-CoA) | 3-Oxodecanoyl-CoA + H+ + Nicotinamide adenine dinucleotide - reduced <=> (S)-3-Hydroxydecanoyl-CoA + Nicotinamide adenine dinucleotide | cytosol | 1.1.1.35 | WP_085816920.1 or WP_085817066.1 or WP_085817203.1 | -
3-hydroxyacyl-CoA dehydratase (3-hydroxydecanoyl-CoA) | (S)-3-Hydroxydecanoyl-CoA <=> Trans-Dec-2-enoyl-CoA + H2O | cytosol | 4.2.1.74 | WP_085816700.1 or WP_085817203.1 or WP_085817525.1 or WP_085817569.1 or WP_085818776.1 or WP_085818916.1 | -
Acyl-CoA dehydrogenase (decanoyl-CoA) | Decanoyl-CoA (n-C10:0CoA) + Flavin adenine dinucleotide oxidized <=> Trans-Dec-2-enoyl-CoA + Flavin adenine dinucleotide reduced | cytosol | 1.3.99.3 | WP_085815937.1 or WP_085816447.1 or WP_085817205.1 or WP_085818334.1 or WP_085819143.1 | -
3-hydroxyacyl-CoA dehydrogenase (3-oxodecanoyl-CoA) | (S)-3-Hydroxydecanoyl-CoA + Nicotinamide adenine dinucleotide => 3-Oxodecanoyl-CoA + H+ + Nicotinamide adenine dinucleotide - reduced | cytosol | 1.1.1.35 | WP_085816834.1 or WP_085817203.1 | -
Acetyl-CoA C-acyltransferase (dodecanoyl-CoA) (r) | Acetyl-CoA + Dodecanoyl-CoA (n-C12:0CoA) <=> 3-Oxotetradecanoyl-CoA + Coenzyme A | cytosol | 2.3.1.9 | WP_085817204.1 or WP_085818338.1 | -
3-hydroxyacyl-CoA dehydrogenase (3-oxotetradecanoyl-CoA) | 3-Oxotetradecanoyl-CoA + H+ + Nicotinamide adenine dinucleotide - reduced <=> (S)-3-Hydroxytetradecanoyl-CoA + Nicotinamide adenine dinucleotide | cytosol | 1.1.1.35 | WP_085816920.1 or WP_085817066.1 or WP_085817203.1 | -
3-hydroxyacyl-CoA dehydrogenase (3-oxotetradecanoyl-CoA) | (S)-3-Hydroxytetradecanoyl-CoA + Nicotinamide adenine dinucleotide => 3-Oxotetradecanoyl-CoA + H+ + Nicotinamide adenine dinucleotide - reduced | cytosol | 1.1.1.35 | WP_085816834.1 or WP_085817203.1 | -
Acetyl-CoA C-acyltransferase (tetradecanoyl-CoA) (r) | Acetyl-CoA + Tetradecanoyl-CoA (n-C14:0CoA) <=> 3-Oxohexadecanoyl-CoA + Coenzyme A | cytosol | 2.3.1.9 | WP_085817204.1 or WP_085818338.1 | -
3-hydroxyacyl-CoA dehydrogenase (3-oxohexadecanoyl-CoA) | 3-Oxohexadecanoyl-CoA + H+ + Nicotinamide adenine dinucleotide - reduced <=> (S)-3-Hydroxyhexadecanoyl-CoA + Nicotinamide adenine dinucleotide | cytosol | 1.1.1.35 | WP_085816920.1 or WP_085817066.1 or WP_085817203.1 | -
3-hydroxyacyl-CoA dehydrogenase (3-oxohexadecanoyl-CoA) | (S)-3-Hydroxyhexadecanoyl-CoA + Nicotinamide adenine dinucleotide => 3-Oxohexadecanoyl-CoA + H+ + Nicotinamide adenine dinucleotide - reduced | cytosol | 1.1.1.35 | WP_085816834.1 or WP_085817203.1 | -
Acetyl-CoA acyltransferase (hexadecanoyl-CoA), (r) | 3-Oxooctadecanoyl-CoA + Coenzyme A <=> Acetyl-CoA + Palmitoyl-CoA (n-C16:0CoA) | cytosol | - | WP_085817204.1 or WP_085818338.1 | -
Acetyl-CoA carboxylase | Acetyl-CoA + ATP + Bicarbonate => ADP + H+ + Malonyl-CoA + Phosphate | cytosol | 6.4.1.2 | WP_085816226.1 and WP_085816227.1 and WP_085818947.1 and WP_085819062.1 | -
Malonyl-CoA-ACP transacylase | Acyl carrier protein + Malonyl-CoA <=> Coenzyme A + Malonyl-[acyl-carrier protein] | cytosol | 2.3.1.86 | WP_085816986.1 or (WP_085816406.1 and WP_085816986.1) | -
Fatty acid biosynthesis (n-C12:0) | Acetoacetyl-ACP + 14 H+ + 4 Malonyl-[acyl-carrier protein] + 10 Nicotinamide adenine dinucleotide phosphate - reduced => 4 Acyl carrier protein + 4 CO2 + Dodecanoyl-ACP (n-C12:0ACP) + 5 H2O + 10 Nicotinamide adenine dinucleotide phosphate | cytosol | - | (WP_085816153.1 and WP_085816154.1 and WP_085816405.1 and WP_085817880.1) or (WP_085816153.1 and WP_085816405.1 and WP_085816407.1 and WP_085817880.1) or (WP_085816154.1 and WP_085816405.1 and WP_085816713.1 and WP_085817880.1) or (WP_085816405.1 and WP_085816407.1 and WP_085816713.1 and WP_085817880.1) | -
Acetyl-CoA ACP transacylase | Acyl carrier protein + Acetyl-CoA <=> Acetyl-ACP + Coenzyme A | cytosol | 2.3.1.86 | WP_085816154.1 or WP_085816407.1 or WP_085816842.1 or (WP_085816406.1 and WP_085816842.1) | -
Beta-ketoacyl-ACP synthase | Acetyl-ACP + H+ + Malonyl-[acyl-carrier protein] => Acyl carrier protein + Acetoacetyl-ACP + CO2 | cytosol | 2.3.1.86 | WP_085816154.1 or WP_085816407.1 or WP_085816680.1 or WP_085816842.1 or (WP_085816680.1 and WP_085816842.1) | -
Fatty acid biosynthesis (n-C14:0) | Acetoacetyl-ACP + 17 H+ + 5 Malonyl-[acyl-carrier protein] + 12 Nicotinamide adenine dinucleotide phosphate - reduced => 5 Acyl carrier protein + 5 CO2 + 6 H2O + Myristoyl-ACP (n-C14:0ACP) + 12 Nicotinamide adenine dinucleotide phosphate | cytosol | - | (WP_085816153.1 and WP_085816154.1 and WP_085816405.1 and WP_085817880.1) or (WP_085816153.1 and WP_085816405.1 and WP_085816407.1 and WP_085817880.1) or (WP_085816154.1 and WP_085816405.1 and WP_085816713.1 and WP_085817880.1) or (WP_085816405.1 and WP_085816407.1 and WP_085816713.1 and WP_085817880.1) | -
Fatty acid biosynthesis (n-C14:1) | Acetoacetyl-ACP + 16 H+ + 5 Malonyl-[acyl-carrier protein] + 11 Nicotinamide adenine dinucleotide phosphate - reduced => 5 Acyl carrier protein + 5 CO2 + 6 H2O + 11 Nicotinamide adenine dinucleotide phosphate + Cis-tetradec-7-enoyl-[acyl-carrier protein] (n-C14:1) | cytosol | - | WP_085816153.1 and WP_085816154.1 and WP_085816405.1 and WP_085816713.1 and WP_085817880.1 | -
Fatty acid biosynthesis (n-C16:0) | Acetoacetyl-ACP + 20 H+ + 6 Malonyl-[acyl-carrier protein] + 14 Nicotinamide adenine dinucleotide phosphate - reduced => 6 Acyl carrier protein + 6 CO2 + 7 H2O + 14 Nicotinamide adenine dinucleotide phosphate + Palmitoyl-ACP (n-C16:0ACP) | cytosol | - | (WP_085816153.1 and WP_085816154.1 and WP_085816405.1 and WP_085817880.1) or (WP_085816153.1 and WP_085816405.1 and WP_085816407.1 and WP_085817880.1) or (WP_085816154.1 and WP_085816405.1 and WP_085816713.1 and WP_085817880.1) or (WP_085816405.1 and WP_085816407.1 and WP_085816713.1 and WP_085817880.1) | -
Fatty acid biosynthesis (n-C16:1) | Acetoacetyl-ACP + 19 H+ + 6 Malonyl-[acyl-carrier protein] + 13 Nicotinamide adenine dinucleotide phosphate - reduced => 6 Acyl carrier protein + 6 CO2 + 7 H2O + Cis-hexadec-9-enoyl-[acyl-carrier protein] (n-C16:1) + 13 Nicotinamide adenine dinucleotide phosphate | cytosol | - | WP_085816153.1 and WP_085816154.1 and WP_085816405.1 and WP_085816713.1 and WP_085817880.1 | -
Fatty acid biosynthesis (n-C18:1) | Acetoacetyl-ACP + 22 H+ + 7 Malonyl-[acyl-carrier protein] + 15 Nicotinamide adenine dinucleotide phosphate - reduced => 7 Acyl carrier protein + 7 CO2 + 8 H2O + 15 Nicotinamide adenine dinucleotide phosphate + Cis-octadec-11-enoyl-[acyl-carrier protein] (n-C18:1) | cytosol | - | WP_085816153.1 and WP_085816154.1 and WP_085816405.1 and WP_085816407.1 and WP_085816713.1 and WP_085817880.1 | -
3-hydroxy-myristoyl-ACP synthesis | Dodecanoyl-ACP (n-C12:0ACP) + 2 H+ + Malonyl-[acyl-carrier protein] + Nicotinamide adenine dinucleotide phosphate - reduced => (R)-3-Hydroxytetradecanoyl-[acyl-carrier protein] + Acyl carrier protein + CO2 + Nicotinamide adenine dinucleotide phosphate | cytosol | - | (WP_085816154.1 and WP_085816405.1) or (WP_085816405.1 and WP_085816407.1) or (WP_085816405.1 and WP_085816680.1 and WP_085816842.1) or (WP_085816680.1 and WP_085816842.1 and WP_085817419.1) or (WP_085816680.1 and WP_085816842.1 and WP_085818644.1) | -
Beta-ketoacyl-ACP synthase (2) | Acetyl-CoA + H+ + Malonyl-[acyl-carrier protein] => Acetoacetyl-ACP + CO2 + Coenzyme A | cytosol | 2.3.1.180 | WP_085816407.1 or WP_085816842.1 or (WP_085816680.1 and WP_085816842.1) | -
Malonyl-ACP decarboxylase | H+ + Malonyl-[acyl-carrier protein] => Acetyl-ACP + CO2 | cytosol | 4.1.1.87 | WP_085816154.1 or WP_085816407.1 or WP_085816680.1 or WP_085816842.1 | -
Acetyl-CoA C-acyltransferase (decanoyl-CoA) (r) | 3-Oxododecanoyl-CoA + Coenzyme A => Acetyl-CoA + Decanoyl-CoA (n-C10:0CoA) | cytosol | 2.3.1.9 | WP_085817204.1 or WP_085818338.1 | -
CDP-Diacylglycerol pyrophostatase (Ecoli) | H2O + 0.02 CDPdiacylglycerol (E coli) => CMP + 2 H+ + 0.02 Phosphatidate (E.coli) | cytosol | - | - | -
CDP-Diacylglycerol synthetase (Ecoli) | CTP + H+ + 0.02 Phosphatidate (E.coli) <=> Diphosphate + 0.02 CDPdiacylglycerol (E coli) | cytosol | - | WP_085816718.1 | -
3-hydroxyacyl-CoA dehydrogenase (3-oxododecanoyl-CoA) | 3-Oxododecanoyl-CoA + H+ + Nicotinamide adenine dinucleotide - reduced <=> (S)-3-Hydroxydodecanoyl-CoA + Nicotinamide adenine dinucleotide | cytosol | 1.1.1.35 | WP_085816920.1 or WP_085817066.1 or WP_085817203.1 | -
3-hydroxyacyl-CoA dehydrogenase (3-oxododecanoyl-CoA) | (S)-3-Hydroxydodecanoyl-CoA + Nicotinamide adenine dinucleotide => 3-Oxododecanoyl-CoA + H+ + Nicotinamide adenine dinucleotide - reduced | cytosol | 1.1.1.35 | WP_085816834.1 or WP_085817203.1 | -
3-hydroxyacyl-CoA dehydrogenase (3-oxooctadecanoyl-CoA), peroxisomal | 3-Oxooctadecanoyl-CoA + H+ + Nicotinamide adenine dinucleotide - reduced <=> (S)-3-Hydroxyoctadecanoyl-CoA + Nicotinamide adenine dinucleotide | cytosol | 1.1.1.35 | WP_085816920.1 or WP_085817066.1 or WP_085817203.1 | -
3-hydroxyacyl-CoA dehydrogenase (3-oxooctadecanoyl-CoA) | (S)-3-Hydroxyoctadecanoyl-CoA + Nicotinamide adenine dinucleotide => 3-Oxooctadecanoyl-CoA + H+ + Nicotinamide adenine dinucleotide - reduced | cytosol | 1.1.1.35 | WP_085817203.1 | -

Subsystem: Membrane Lipid Metabolism